A KEGG organism pathway
Organism: Lysobacter helvus (Prokaryotes > Bacteria > other Gammaproteobacteria > Lysobacter)
Genes are placed on KEGG's reference pathway by orthology. The organism may not use every step.

Reaction sequence 1 (genes listed for only part of it):
Step 1: L-Tryptophan => L-Formylkynurenine. L-Tryptophan + Oxygen <=> L-Formylkynurenine (R00678, EC 1.13.11.11). Catalysed by tryptophan 2,3-dioxygenase: kynA (LYSHEL_09290).
Step 2: L-Formylkynurenine => L-Kynurenine. Reaction R01959. No gene is listed for this step.
Step 3: L-Kynurenine => 3-Hydroxy-L-kynurenine. L-Kynurenine + Oxygen + NADPH + H+ <=> 3-Hydroxy-L-kynurenine + NADP+ + H2O (R01960, EC 1.14.13.9). Catalysed by kynurenine 3-monooxygenase: kmo (LYSHEL_30100).
Step 4: 3-Hydroxy-L-kynurenine => 3-Hydroxyanthranilate. 3-Hydroxy-L-kynurenine + H2O <=> 3-Hydroxyanthranilate + L-Alanine (R02668, EC 3.7.1.3). Catalysed by kynureninase: kynU (LYSHEL_30090).
Step 5: 3-Hydroxyanthranilate => 2-Amino-3-carboxymuconate semialdehyde. 3-Hydroxyanthranilate + Oxygen <=> 2-Amino-3-carboxymuconate semialdehyde (R02665, EC 1.13.11.6). Catalysed by 3-hydroxyanthranilate 3,4-dioxygenase: nbaC (LYSHEL_30010).
Step 6: 2-Amino-3-carboxymuconate semialdehyde => 2-Aminomuconate semialdehyde. 2-Amino-3-carboxymuconate semialdehyde <=> 2-Aminomuconate semialdehyde + CO2 (R04323, EC 4.1.1.45). Catalysed by aminocarboxymuconate-semialdehyde decarboxylase: LYSHEL_30080.
Step 7: 2-Aminomuconate semialdehyde => 2-Aminomuconate. 2-Aminomuconate semialdehyde + NAD+ + H2O <=> 2-Aminomuconate + H+ + NADH (R03889, EC 1.2.1.32). Catalysed by aminomuconate-semialdehyde/2-hydroxymuconate-6-semialdehyde dehydrogenase: hpaE (LYSHEL_29980).

Further reactions:
- (Indol-3-yl)acetamide => Indole-3-acetate. (Indol-3-yl)acetamide + H2O <=> Indole-3-acetate + Ammonia (R03096, EC 3.5.1.4). Catalysed by amidase: gatAX (LYSHEL_04740).
- L-Formylkynurenine => Formylanthranilate. L-Formylkynurenine + H2O <=> Formylanthranilate + L-Alanine (R03936, EC 3.7.1.3). Catalysed by kynureninase: kynU.
- L-Kynurenine => Anthranilate. L-Kynurenine + H2O <=> Anthranilate + L-Alanine (R00987, EC 3.7.1.3). Catalysed by kynureninase: kynU.
- 2-Oxoadipate => Glutaryl-CoA. 2-Oxoadipate + CoA + NAD+ <=> Glutaryl-CoA + CO2 + NADH + H+ (R01933, EC 1.2.1.-). Catalysed by dihydrolipoyl dehydrogenase: ldp (LYSHEL_30420), lpdA (LYSHEL_15800); 2-oxoglutarate dehydrogenase E2 component (dihydrolipoamide succinyltransferase): sucB (LYSHEL_30410).
- Glutaryl-CoA => Crotonoyl-CoA. Glutaryl-CoA + Electron-transferring flavoprotein <=> Crotonoyl-CoA + Reduced electron-transferring flavoprotein + CO2 (R02488, EC 1.3.8.6). Catalysed by glutaryl-CoA dehydrogenase: gcdH (LYSHEL_24680).
- Crotonoyl-CoA => (S)-3-Hydroxybutanoyl-CoA. (S)-3-Hydroxybutanoyl-CoA <=> Crotonoyl-CoA + H2O (R03026, EC 4.2.1.17). Catalysed by 3-hydroxyacyl-CoA dehydrogenase / enoyl-CoA hydratase / 3-hydroxybutyryl-CoA epimerase: fadB_1 (LYSHEL_02240).
- (S)-3-Hydroxybutanoyl-CoA => Acetoacetyl-CoA. (S)-3-Hydroxybutanoyl-CoA + NAD+ <=> Acetoacetyl-CoA + NADH + H+ (R01975, EC 1.1.1.35). Catalysed by 3-hydroxyacyl-CoA dehydrogenase / enoyl-CoA hydratase / 3-hydroxybutyryl-CoA epimerase: fadB_1.
- Acetoacetyl-CoA => Acetyl-CoA. 2 Acetyl-CoA <=> CoA + Acetoacetyl-CoA (R00238, EC 2.3.1.9). Catalysed by acetyl-CoA C-acetyltransferase: atoB (LYSHEL_00790), yfcY (LYSHEL_13090).
- 2-Aminomuconate => gamma-Oxalocrotonate. 2-Aminomuconate + H2O <=> gamma-Oxalocrotonate + Ammonia (R03887, EC 3.5.99.5). Catalysed by 2-aminomuconate deaminase: LYSHEL_30000.

The pathway described above: Tryptophan metabolism - Lysobacter helvus
KEGG pathway lhx00380
Class: Metabolism > Amino acid metabolism
